Pyruvate fermentation to lactate in Carboxydocella thermautotrophica DSM 16521

Class: Fermentation. Proteins placed by automatic annotation (unreviewed entries).

Sub-pathway: (S)-lactate from pyruvate
Step 1 of 1: L-lactate dehydrogenase (EC 1.1.1.27). Genes: ldh (SAMN02745885_02729, A0A1T4SK08)
  (S)-lactate + NAD(+) = pyruvate + NADH + H(+) [RHEA:23444]
